Biosynthesis of unsaturated fatty acids - Sulfuritalea hydrogenivorans
KEGG pathway shd01040
Organism: Sulfuritalea hydrogenivorans (Prokaryotes > Bacteria > Betaproteobacteria > Sulfuritalea)
Derived from the reference map by orthology, which does not show that the pathway is active here.
Class: Metabolism > Lipid metabolism

## Reactions
  Palmitoyl-CoA => Hexadecanoic acid. Palmitoyl-CoA + H2O <=> CoA + Hexadecanoic acid (R01274, EC 3.1.2.2, 3.1.2.-). Catalysed by acyl-CoA thioesterase I: SUTH_02463, SUTH_03403; acyl-CoA thioesterase: SUTH_00078.
